A KEGG organism pathway
Organism: Mycoplasma miroungirhinis (Prokaryotes > Bacteria > Mycoplasmatota > Mycoplasma)
Derived from the reference map by orthology, which does not show that the pathway is active here.
Only part of this genome's gene assignments is listed here.

Reactions
* GTP => Formamidopyrimidine nucleoside triphosphate. GTP + H2O <=> Formamidopyrimidine nucleoside triphosphate (R00428, EC 3.5.4.16). Catalysed by GTP cyclohydrolase I: HLA92_00940.
* Formamidopyrimidine nucleoside triphosphate => 2,5-Diaminopyrimidine nucleoside triphosphate. Formamidopyrimidine nucleoside triphosphate + H2O <=> 2,5-Diaminopyrimidine nucleoside triphosphate + Formate (R05046, EC 3.5.4.16). Catalysed by GTP cyclohydrolase I: HLA92_00940.
* 2,5-Diaminopyrimidine nucleoside triphosphate <=> 2,5-Diamino-6-(5'-triphosphoryl-3',4'-trihydroxy-2'-oxopentyl)-amino-4-oxopyrimidine (R05048, EC 3.5.4.16). Catalysed by GTP cyclohydrolase I: HLA92_00940.
* 2,5-Diamino-6-(5'-triphosphoryl-3',4'-trihydroxy-2'-oxopentyl)-amino-4-oxopyrimidine => 7,8-Dihydroneopterin 3'-triphosphate. 7,8-Dihydroneopterin 3'-triphosphate + H2O <=> 2,5-Diamino-6-(5'-triphosphoryl-3',4'-trihydroxy-2'-oxopentyl)-amino-4-oxopyrimidine (R04639, EC 3.5.4.16). Catalysed by GTP cyclohydrolase I: HLA92_00940.

The pathway described above: Folate biosynthesis - Mycoplasma miroungirhinis
KEGG pathway mmio00790
Class: Metabolism > Metabolism of cofactors and vitamins
